Organism: Musa acuminata
Source: MapMan bin assignment (PLAZA 5.0)

Genes assigned to this bin (3):
- Ma03_g10700
- Ma09_g12270
- Ma09_g18500

MapMan bin: Vesicle trafficking > endocytic trafficking > ESCRT-mediated sorting > VPS4-VTA1 ESCRT-disassembly complex > regulatory component VTA1
Identifier: 22.4.1.4.2
Parent bin: Vesicle trafficking > endocytic trafficking > ESCRT-mediated sorting > VPS4-VTA1 ESCRT-disassembly complex
